# Biotin metabolism - Dryobates pubescens (Downy woodpecker)
KEGG pathway dpub00780
Organism: Dryobates pubescens (Downy woodpecker) (Eukaryotes > Animals > Birds > other Telluraves)
Derived from the reference map by orthology, which does not show that the pathway is active here.
Class: Metabolism > Metabolism of cofactors and vitamins

Biotin (vitamin H or vitamin B7) is the essential cofactor of biotin-dependent carboxylases, such as pyruvate carboxylase and acetyl-CoA carboxylase. Mammals cannot synthesize biotin, while in bacteria, fungi, and plants it is synthesized from pimelate thioester through different pathways. In E. coli and many organisms, pimelate thioester is derived from malonyl-ACP. The pathway starts with the methylation to malonyl-ACP methyl ester, followed by the fatty acid chain elongation cycle to form pimeloyl-ACP methyl ester, which is then demethylated to form pimeloyl-ACP. Pimeloyl-ACP is converted to biotin through the final four steps in the biotin bicyclic ring assembly, which are conserved among biotin-producing organisms. In B. subtilis, biotin is derived from pimeloyl-ACP formed by oxidative cleavage of long-chain acyl-ACPs. Some bacteria synthesize biotin from pimeloyl-CoA derived from pimelate. Biotin is covalently attached to biotin-dependent carboxylase by biotin protein ligase, also known as holocarboxylase synthase in mammals, to form an active holocarboxylase. After degradation of the biotinylated carboxylase into biocytin, it is further degraded by biotinidase to release free biotin, which is recycled in holocarboxylase synthesis. Biotin is catabolized by beta-oxidation of the valeric acid side chain or oxidation of sulfur in the heterocyclic ring.

## Reactions
* Malonyl-[acp] methyl ester => 3-Ketoglutaryl-[acp] methyl ester. Malonyl-[acp] methyl ester + Malonyl-[acyl-carrier protein] <=> 3-Ketoglutaryl-[acp] methyl ester + CO2 + Acyl-carrier protein (R10115, EC 2.3.1.179). Catalysed by 3-oxoacyl-[acyl-carrier-protein] synthase II: OXSM (104304673).
* Glutaryl-[acp] methyl ester => 3-Ketopimeloyl-[acp] methyl ester. Glutaryl-[acp] methyl ester + Malonyl-[acyl-carrier protein] <=> 3-Ketopimeloyl-[acp] methyl ester + CO2 + Acyl-carrier protein (R10119, EC 2.3.1.179). Catalysed by 3-oxoacyl-[acyl-carrier-protein] synthase II: OXSM.
* Biotin => Biotinyl-5'-AMP. ATP + Biotin <=> Diphosphate + Biotinyl-5'-AMP (R01074, EC 6.3.4.10, 6.3.4.11, 6.3.4.15, 6.3.4.9). Catalysed by biotin---protein ligase: HLCS (104304944).
* Biotinyl-5'-AMP => Holo-[carboxylase]. Biotinyl-5'-AMP + Apo-[carboxylase] <=> AMP + Holo-[carboxylase] (R05145, EC 6.3.4.10, 6.3.4.11, 6.3.4.15, 6.3.4.9). Catalysed by biotin---protein ligase: HLCS.
* Biocytin => L-Lysine + Biotin. Biocytin + H2O <=> Biotin + L-Lysine (R01077, EC 3.5.1.12). Catalysed by biotinidase: BTD (104307530).
